Hopanoid biosynthesis in Alloacidobacterium dinghuense

Class: Secondary metabolite biosynthesis. Proteins placed by automatic annotation (unreviewed entries).

Other members. Genes: shc (H7849_03035, A0A7G8BKA3)
